Organism: Erythranthe guttata

Inferred computationally, by protein orthology, from the curated rice pathway; names of forms and residue numbers follow that pathway's proteins.

Steps:

1. coumarinic acid-beta-D-glucoside+H2O->coumarinate+beta-D-glucose
Equation: coumarinic acid-beta-D-glucoside + H2O => coumarinate + beta-D-glucose
Compartment: cytosol
Enzyme or catalyst: Homologues of Os3bglu7 - beta-glucosidase (LOC_OS03G49600.1), beta-glucosidase activity (EC 3.2.1.21)
Where:
  coumarinic acid-beta-D-glucoside = 2-(beta-D-glucosyloxy)-cis-cinnamic acid
  coumarinate = 2-(beta-D-glucosyloxy)-cis-cinnamate
  beta-D-glucose = D-glucopyranose
  Homologues of Os3bglu7 - beta-glucosidase (LOC_OS03G49600.1) = any of Migut.N01642.1, Migut.M01905.1, Migut.J01095.1, Migut.D00551.1, Migut.H01321.1

Participating genes (5): Migut.D00551.1, Migut.H01321.1, Migut.J01095.1, Migut.M01905.1, Migut.N01642.1

These steps make up the pathway: Coumarin biosynthesis (via 2-coumarate)
Plant Reactome R-MGU-1119284; GO: coumarin biosynthetic process (GO:0009805)

Parent pathway: Secondary metabolism